MapMan bin: Lipid metabolism > fatty acid biosynthesis > endoplasmic reticulum-localized fatty acid elongase (FAE) system
Species: Micromonas commoda
Database: MapMan bin assignment (PLAZA 5.0)
Identifier: 5.1.6
Parent bin: Lipid metabolism > fatty acid biosynthesis
Child terms with annotated genes: Lipid metabolism > fatty acid biosynthesis > endoplasmic reticulum-localized fatty acid elongase (FAE) system > fatty acid elongation complex (5)

Lipid metabolism > fatty acid biosynthesis > endoplasmic reticulum-localized fatty acid elongase (FAE) system > fatty acid elongation complex (5):
- MCO10G406
- MCO01G696
- MCO13G217
- MCO16G529
- MCO15G355
